Glycosylphosphatidylinositol-anchor biosynthesis in Bipolaris maydis ATCC 48331

Class: Glycolipid biosynthesis. Proteins placed by automatic annotation (unreviewed entries).

Other members. Genes: COCC4DRAFT_176699 (N4WMF5), COCC4DRAFT_42664 (N4WQ53), COCC4DRAFT_75345 (N4WXX9), COCC4DRAFT_202367 (N4X1E6), COCC4DRAFT_201548 (N4X226), COCC4DRAFT_165042 (N4X2N7), COCC4DRAFT_62721 (N4X4P8), COCC4DRAFT_61999 (N4X697), COCC4DRAFT_165148 (N4X6G9), COCC4DRAFT_142826 (N4XAC0), COCC4DRAFT_59826 (N4XII5), COCC4DRAFT_71087 (N4XK27), COCC4DRAFT_125245 (N4XMZ7), COCC4DRAFT_184945 (N4XTK9), COCC4DRAFT_158377 (N4XU56), COCC4DRAFT_36501 (N4XYA9)
